Arginine biosynthesis in Mycobacteroides abscessus ATCC 19977

Genome GCF_000069185.1 (Actinomycetota); 12 of 12 orthologous groups present.

- ArgA, N-acetylglutamate synthase (COG1246; EC 2.3.1.1): MAB_RS15580 (WP_005093754.1, 165 aa)
- ArgJ, Glutamate N-acetyltransferase (ornithine transacetylase) (COG1364; EC 2.3.1.1;EC 2.3.1.35): MAB_RS11920 (WP_005079269.1, 404 aa)
- ArgB, N-acetylglutamate kinase (COG0548; EC 2.7.2.8): MAB_RS11925 (WP_005058672.1, 293 aa)
- ArgC, N-acetyl-gamma-glutamylphosphate reductase (COG0002; EC 1.2.1.38): MAB_RS11915 (WP_005079267.1, 347 aa)
- ArgD, Acetylornithine aminotransferase (COG0160; EC 2.6.1.11): MAB_RS04310 (WP_012296353.1, 452 aa), MAB_RS04955 (WP_005113363.1, 439 aa), MAB_RS08680 (WP_005085013.1, 440 aa), MAB_RS11555 (WP_005086037.1, 426 aa), MAB_RS18485 (WP_005094374.1, 431 aa), MAB_RS21325 (WP_005112244.1, 449 aa), MAB_RS22025 (WP_005112315.1, 462 aa), MAB_RS22375 (WP_005112369.1, 425 aa)
- ArgD, Acetylornithine aminotransferase (COG4992; EC 2.6.1.11;EC 2.6.1.17): MAB_RS11620 (WP_005110778.1, 425 aa), MAB_RS11930 (WP_005110845.1, 400 aa), MAB_RS19460 (WP_005112056.1, 406 aa), MAB_RS20110 (WP_005112114.1, 721 aa)
- ArgE, Acetylornithine deacetylase (COG0624; EC 3.5.1.16): MAB_RS06905 (WP_005092984.1, 354 aa), MAB_RS10735 (WP_005115891.1, 442 aa), MAB_RS11785 (WP_005110822.1, 483 aa)
- CarA, Carbamoylphosphate synthase small subunit (COG0505; EC 6.3.5.5): MAB_RS14345 (WP_005082345.1, 391 aa)
- CarB, Carbamoylphosphate synthase large subunit (COG0458; EC 6.3.5.5): MAB_RS14340 (WP_005111366.1, 1112 aa)
- ArgF, Ornithine carbamoyltransferase (COG0078; EC 2.1.3.3): MAB_RS11935 (WP_005110847.1, 313 aa)
- ArgG, Argininosuccinate synthase (COG0137; EC 6.3.4.5): MAB_RS11945 (WP_005079277.1, 404 aa)
- ArgH, Argininosuccinate lyase (COG0165; EC 4.3.2.1): MAB_RS11950 (WP_005110848.1, 473 aa)
